Path2Models BMID000000140267: Inositol phosphate metabolism
Organism: Korarchaeum cryptofilum (strain OPF8)
9 reactions and 9 genes.
The model assigns no subsystems; reactions are grouped by the KEGG pathway of their KEGG reaction, so a group may be only a fragment of its pathway. Arrows are two-way because the pipeline did not curate directions.

- glycerone phosphate <-> D-glyceraldehyde 3-phosphate in the intracellular. D-glyceraldehyde-3-phosphate aldose-ketose-isomerase (EC 5.3.1.1), encoded by tpiA [Kcr_1468] or MetaCyc_GH12_1504_MONOMER.
- beta-D-glucose 6-phosphate(2-) <-> 1D-myo-inositol 3-phosphate(2-) in the intracellular. 1D-myo-inositol-3-phosphate lyase (isomerizing) (EC 5.5.1.4), encoded by KCR_RS05505 [Kcr_1066] or MetaCyc_GH12_648_MONOMER or MetaCyc_GH12_1069_MONOMER.
- H2O + 1D-myo-inositol 3-phosphate(2-) <-> myo-inositol + phosphate in the intracellular. 1D-myo-Inositol 3-phosphate phosphohydrolase (EC 3.1.3.25), encoded by KCR_RS00060 [Kcr_0010] or MetaCyc_GH12_12_MONOMER.
- H2O + 1D-myo-inositol 4-phosphate(2-) <-> myo-inositol + phosphate in the intracellular. 1D-myo-Inositol 4-phosphate phosphohydrolase (EC 3.1.3.25), encoded by KCR_RS00060 [Kcr_0010].
- H2O + 1D-myo-inositol 1-phosphate(2-) <-> myo-inositol + phosphate in the intracellular. 1D-myo-Inositol 1-phosphate phosphohydrolase (EC 3.1.3.25), encoded by KCR_RS00060 [Kcr_0010] or MetaCyc_GH12_12_MONOMER.
- H2O + 1D-myo-inositol 1,3,4,5-tetrakisphosphate(8-) <-> 1D-myo-inositol 1,3,4-trisphosphate(6-) + phosphate in the intracellular. D-myo-Inositol 1,3,4,5-tetrakisphosphate 5-phosphohydrolase (EC 3.1.3.56), encoded by MetaCyc_GH12_1106_MONOMER.
- H2O + 1D-myo-inositol 1,4,5-trisphosphate <-> 1D-myo-inositol 1,4-bisphosphate(4-) + phosphate in the intracellular. D-myo-Inositol-1,4,5-trisphosphate 5-phosphohydrolase (EC 3.1.3.56), encoded by MetaCyc_GH12_1106_MONOMER.
- CoA + 3-oxopropanoate + NAD(+) <-> NADH(2-) + CO(2) + acetyl-CoA(4-) in the intracellular. 3-Oxopropanoate:NAD+ oxidoreductase (decarboxylating, CoA-acetylating) (EC 1.2.1.-, 1.2.1.18, 1.2.1.27), encoded by KCR_RS02555 [Kcr_0497].
- CO(2) + acetyl-CoA(4-) + NADPH <-> CoA + 3-oxopropanoate + NADP(+) in the intracellular. 3-Oxopropanoate:NADP+ oxidoreductase (decarboxylating, CoA-acetylating) (EC 1.2.1.-, 1.2.1.18), encoded by KCR_RS02555 [Kcr_0497].

Genes: tpiA, MetaCyc_GH12_1504_MONOMER, KCR_RS02555, KCR_RS00060, MetaCyc_GH12_12_MONOMER, KCR_RS05505, MetaCyc_GH12_648_MONOMER, MetaCyc_GH12_1069_MONOMER, MetaCyc_GH12_1106_MONOMER